AGORA2 Eisenbergiella tayi ERR1022439: Pyruvate metabolism
Organism: Eisenbergiella tayi ERR1022439
21 reactions and 46 genes.

- Aminoacetaldehyde + H2O + NAD+ ⇌ Glycine + 2 H+ + NADH in the cytosol. aldehyde dehydrogenase (aminoacetaldehyde, nad[c]) (EC 1.2.1.3), encoded by ERR1022439.contigs.RAST.CDS.5784 or ERR1022439.contigs.RAST.CDS.3153.
- Acetaldehyde + CoA + NAD+ ⇌ Acetyl-CoA + H+ + NADH in the cytosol. acetaldehyde dehydrogenase (acetylating) (EC 1.2.1.10), encoded by ERR1022439.contigs.RAST.CDS.3792.
- Acetyl-CoA + Carboxybiotin-carboxyl-carrier protein → Holocarboxylase (biotin covalent bound to Lys residue of apoC) + Malonyl-CoA in the cytosol. Acetyl-CoA:carbon-dioxide ligase (ADP-forming) (EC 6.4.1.2), encoded by (ERR1022439.contigs.RAST.CDS.818 or ERR1022439.contigs.RAST.CDS.1391) and (ERR1022439.contigs.RAST.CDS.1391 or ERR1022439.contigs.RAST.CDS.818).
- Acetyl-CoA + CO2 + Reduced ferredoxin ⇌ CoA + Oxidized ferredoxin + H+ + Pyruvate in the cytosol. Pyruvate-flavodoxin oxidoreductase (EC 1.2.7.-) (EC 1.2.7.1), encoded by ERR1022439.contigs.RAST.CDS.2469 or ERR1022439.contigs.RAST.CDS.4251.
- D-lactate + NAD+ ⇌ H+ + NADH + Pyruvate in the cytosol. D-Lactate Dehydrogenase (EC 1.1.1.28), encoded by ERR1022439.contigs.RAST.CDS.2123.
- CoA + Pyruvate → Acetyl-CoA + Formate in the cytosol. pyruvate formate lyase (EC 2.3.1.54), encoded by (ERR1022439.contigs.RAST.CDS.1686 or ERR1022439.contigs.RAST.CDS.6946 or ERR1022439.contigs.RAST.CDS.1688 or ERR1022439.contigs.RAST.CDS.626 or ERR1022439.contigs.RAST.CDS.2303 or ERR1022439.contigs.RAST.CDS.2825 or ERR1022439.contigs.RAST.CDS.2280 or ERR1022439.contigs.RAST.CDS.5583 or ERR1022439.contigs.RAST.CDS.5478) or (ERR1022439.contigs.RAST.CDS.1683 or ERR1022439.contigs.RAST.CDS.2304 or ERR1022439.contigs.RAST.CDS.627 or ERR1022439.contigs.RAST.CDS.2826 or ERR1022439.contigs.RAST.CDS.6945 or ERR1022439.contigs.RAST.CDS.5479 or ERR1022439.contigs.RAST.CDS.5584 or ERR1022439.contigs.RAST.CDS.2281).
- Acetyl-CoA + phosphate ⇌ Acetyl phosphate + CoA in the cytosol. phosphotransacetylase (EC 2.3.1.8), encoded by ERR1022439.contigs.RAST.CDS.1629.
- Acetate + ATP ⇌ Acetyl phosphate + ADP in the cytosol. acetate kinase (EC 2.7.2.1), encoded by ERR1022439.contigs.RAST.CDS.4307 or ERR1022439.contigs.RAST.CDS.1166 or ERR1022439.contigs.RAST.CDS.1628.
- Acetyl phosphate + H2O → Acetate + H+ + phosphate in the cytosol. acylphosphatase (2) (EC 3.6.1.7), encoded by ERR1022439.contigs.RAST.CDS.4501.
- D-Glyceraldehyde + H+ + NADH ⇌ Glycerol + NAD+ in the cytosol. alcohol dehydrogenase (glycerol) (EC 1.1.1.1), encoded by ERR1022439.contigs.RAST.CDS.3799 or ERR1022439.contigs.RAST.CDS.3800 or ERR1022439.contigs.RAST.CDS.2982 or ERR1022439.contigs.RAST.CDS.2023 or ERR1022439.contigs.RAST.CDS.5291 or ERR1022439.contigs.RAST.CDS.6725.
- butanol + NAD+ ⇌ Butanal + H+ + NADH in the cytosol. alcohol dehydrogenase (butanol) (EC 1.1.1.-), encoded by unknown gene and (ERR1022439.contigs.RAST.CDS.6825 or ERR1022439.contigs.RAST.CDS.7550).
- glycerone + Phosphoenolpyruvate → Dihydroxyacetone phosphate + Pyruvate in the cytosol. Dihydroxyacetone phosphotransferase (EC 2.7.1.121), encoded by ERR1022439.contigs.RAST.CDS.2824.
- Dihydroxyacetone phosphate → methylglyoxal + phosphate in the cytosol. Methylglyoxal Synthase (EC 4.2.3.3), encoded by ERR1022439.contigs.RAST.CDS.2138 or ERR1022439.contigs.RAST.CDS.3236.
- Reduced glutathione + methylglyoxal → (R)-S-lactoylglutathionate(1-) in the cytosol. Lactoylglutathione Lyase (EC 4.4.1.5), encoded by ERR1022439.contigs.RAST.CDS.106.
- H2O + (R)-S-lactoylglutathionate(1-) → Reduced glutathione + H+ + D-lactate in the cytosol. Hydroxyacylglutathione Hydrolase (EC 3.1.2.6), encoded by ERR1022439.contigs.RAST.CDS.2577.
- 2 Ferricytochrome c + D-lactate → 2 Ferrocytochrome C + 2 H+ + Pyruvate in the cytosol. D-Lactate dehydrogenase irreversible (EC 1.1.2.4, 1.1.2.5), encoded by ERR1022439.contigs.RAST.CDS.2123.
- D-lactate + Ubiquinone-8 → Pyruvate + Ubiquinol-8 in the cytosol. D-lactate dehydrogenase (EC 1.1.2.4), encoded by ERR1022439.contigs.RAST.CDS.2123.
- 2 Ferricytochrome c + L-lactate → 2 Ferrocytochrome C + 2 H+ + Pyruvate in the cytosol. L-Lactate dehydrogenase, irreversible, encoded by ERR1022439.contigs.RAST.CDS.3038 or ERR1022439.contigs.RAST.CDS.4642.
- L-lactate + Ubiquinone-8 → Pyruvate + Ubiquinol-8 in the cytosol. L-Lactate dehydrogenase (ubiquinone) (EC 1.1.2.3), encoded by ERR1022439.contigs.RAST.CDS.4642 or ERR1022439.contigs.RAST.CDS.3038.
- L-lactate + Menaquinone 8 → Menaquinol 8 + Pyruvate in the cytosol. L-Lactate dehydrogenase (menaquinone) (EC 1.1.2.3), encoded by ERR1022439.contigs.RAST.CDS.3038 or ERR1022439.contigs.RAST.CDS.4642.
- L-malate + NADP+ → CO2 + NADPH + Pyruvate in the cytosol. Malic Enzyme (NADP) (EC 1.1.1.40), encoded by ERR1022439.contigs.RAST.CDS.5140.